Pathway: Lysine biosynthesis - Shigella boydii CDC 3083-94 (serotype 18)
KEGG pathway sbc00300
Organism: Shigella boydii CDC 3083-94 (serotype 18) (Prokaryotes > Bacteria > Enterobacteria > Shigella)
Projected from a reference pathway through KEGG orthologs, so not all of it need apply to this organism.
Class: Metabolism > Amino acid metabolism

[Lysine biosynthesis, succinyl-DAP pathway, aspartate => lysine (module M00016, complete in this genome)]
Step 1: L-Aspartate => 4-Phospho-L-aspartate. ATP + L-Aspartate <=> ADP + 4-Phospho-L-aspartate (R00480, EC 2.7.2.4). Catalysed by aspartate kinase: lysC (SbBS512_E4529); bifunctional aspartokinase / homoserine dehydrogenase 1: thrA (SbBS512_E0002); bifunctional aspartokinase / homoserine dehydrogenase 2: metL (SbBS512_E4426).
Step 2: 4-Phospho-L-aspartate => L-Aspartate 4-semialdehyde. L-Aspartate 4-semialdehyde + Orthophosphate + NADP+ <=> 4-Phospho-L-aspartate + NADPH + H+ (R02291, EC 1.2.1.11). Catalysed by aspartate-semialdehyde dehydrogenase: asd (SbBS512_E3891).
Step 3: L-Aspartate 4-semialdehyde => (2S,4S)-4-Hydroxy-2,3,4,5-tetrahydrodipicolinate. L-Aspartate 4-semialdehyde + Pyruvate <=> (2S,4S)-4-Hydroxy-2,3,4,5-tetrahydrodipicolinate + H2O (R10147, EC 4.3.3.7). Catalysed by 4-hydroxy-tetrahydrodipicolinate synthase: dapA (SbBS512_E2850).
Step 4: (2S,4S)-4-Hydroxy-2,3,4,5-tetrahydrodipicolinate => 2,3,4,5-Tetrahydrodipicolinate. 2,3,4,5-Tetrahydrodipicolinate + NAD+ + H2O <=> (2S,4S)-4-Hydroxy-2,3,4,5-tetrahydrodipicolinate + NADH + H+ (R04198, EC 1.17.1.8). Catalysed by 4-hydroxy-tetrahydrodipicolinate reductase: dapB (SbBS512_E0035). Alternatively: 2,3,4,5-Tetrahydrodipicolinate + NADP+ + H2O <=> (2S,4S)-4-Hydroxy-2,3,4,5-tetrahydrodipicolinate + NADPH + H+ (R04199, EC 1.17.1.8). Catalysed by 4-hydroxy-tetrahydrodipicolinate reductase: dapB.
Step 5: 2,3,4,5-Tetrahydrodipicolinate => N-Succinyl-2-L-amino-6-oxoheptanedioate. Succinyl-CoA + 2,3,4,5-Tetrahydrodipicolinate + H2O <=> CoA + N-Succinyl-2-L-amino-6-oxoheptanedioate (R04365, EC 2.3.1.117). Catalysed by 2,3,4,5-tetrahydropyridine-2,6-dicarboxylate N-succinyltransferase: dapD (SbBS512_E0158).
Step 6: N-Succinyl-2-L-amino-6-oxoheptanedioate <=> N-Succinyl-LL-2,6-diaminoheptanedioate. N-Succinyl-LL-2,6-diaminoheptanedioate + 2-Oxoglutarate <=> N-Succinyl-2-L-amino-6-oxoheptanedioate + L-Glutamate (R04475, EC 2.6.1.17). Catalysed by acetylornithine/N-succinyldiaminopimelate aminotransferase: argD (SbBS512_E3735).
Step 7: N-Succinyl-LL-2,6-diaminoheptanedioate => LL-2,6-Diaminoheptanedioate. N-Succinyl-LL-2,6-diaminoheptanedioate + H2O <=> Succinate + LL-2,6-Diaminoheptanedioate (R02734, EC 3.5.1.18). Catalysed by succinyl-diaminopimelate desuccinylase: dapE (SbBS512_E2843).
Step 8: LL-2,6-Diaminoheptanedioate <=> meso-2,6-Diaminoheptanedioate (R02735, EC 5.1.1.7). Catalysed by diaminopimelate epimerase: dapF (SbBS512_E4269).
Step 9: meso-2,6-Diaminoheptanedioate => L-Lysine. meso-2,6-Diaminoheptanedioate <=> L-Lysine + CO2 (R00451, EC 4.1.1.20). Catalysed by diaminopimelate decarboxylase: lysA (SbBS512_E3024).

[Further reactions]
- meso-2,6-Diaminoheptanedioate => UDP-N-acetylmuramoyl-L-alanyl-gamma-D-glutamyl-meso-2,6-diaminopimelate. ATP + UDP-N-acetylmuramoyl-L-alanyl-D-glutamate + meso-2,6-Diaminoheptanedioate <=> ADP + Orthophosphate + UDP-N-acetylmuramoyl-L-alanyl-gamma-D-glutamyl-meso-2,6-diaminopimelate (R02788, EC 6.3.2.13). Catalysed by UDP-N-acetylmuramoyl-L-alanyl-D-glutamate--2,6-diaminopimelate ligase: murE (SbBS512_E0078).
- UDP-N-acetylmuramoyl-L-alanyl-gamma-D-glutamyl-meso-2,6-diaminopimelate => UDP-N-acetylmuramoyl-L-alanyl-D-glutamyl-6-carboxy-L-lysyl-D-alanyl-D-alanine. ATP + UDP-N-acetylmuramoyl-L-alanyl-gamma-D-glutamyl-meso-2,6-diaminopimelate + D-Alanyl-D-alanine <=> ADP + Orthophosphate + UDP-N-acetylmuramoyl-L-alanyl-D-glutamyl-6-carboxy-L-lysyl-D-alanyl-D-alanine (R04617, EC 6.3.2.10). Catalysed by UDP-N-acetylmuramoyl-tripeptide--D-alanyl-D-alanine ligase: murF (SbBS512_E0079).
- L-Homoserine <=> L-Aspartate 4-semialdehyde. L-Homoserine + NAD+ <=> L-Aspartate 4-semialdehyde + NADH + H+ (R01773, EC 1.1.1.3). Catalysed by bifunctional aspartokinase / homoserine dehydrogenase 1: thrA; bifunctional aspartokinase / homoserine dehydrogenase 2: metL.
- L-Homoserine <=> L-Aspartate 4-semialdehyde. L-Homoserine + NADP+ <=> L-Aspartate 4-semialdehyde + NADPH + H+ (R01775, EC 1.1.1.3). Catalysed by bifunctional aspartokinase / homoserine dehydrogenase 1: thrA; bifunctional aspartokinase / homoserine dehydrogenase 2: metL.

[Modules complete in this genome]
- Lysine biosynthesis, succinyl-DAP pathway, aspartate => lysine (M00016)
